# Vancomycin resistance - Rhizorhabdus dicambivorans
KEGG pathway rdi01502
Organism: Rhizorhabdus dicambivorans (Prokaryotes > Bacteria > Alphaproteobacteria > Rhizorhabdus)
Genes are placed on KEGG's reference pathway by orthology. The organism may not use every step.
Class: Human Diseases > Drug resistance: antimicrobial

Vancomycin (VCM) is a glycopeptide antibiotic agent that inhibits the synthesis of peptidolgycan in the production of bacterial cell walls. It is active in most Gram-positive bacteria and acts by binding to the D-Ala-D-Ala C-terminus of pentapeptide, thus blocking the addition of subunits to the peptidoglycan backbone. The resistance to VCM was first described among enterococci in the late 1980s in Europe. Subsequently, vancomycin-resistant enteococci (VRE) have been observed in many countries. The genes encoding resistance are carried on plasmids that can tranfer themselves from cell to cell and on tranponsons that can jump from plamids to the chromosome. Up to now, at least six resistance operon types are characterized, namely VanA, VanB, VanC, VanD, VanE and VanG. The VanA and VanB operons are detected on plasmids or in the chromosome, whereas the rest are found in the chromosome. In addition, Streptomyces, which is non-pathogenic, non-glycopeptide-producing actinomycete, also shows high-level resistance to VCM. In Streptomyces, novel genes (vanK and vanJ) are characterized with no counterparts found in the resistance clusters of pathogenic bacteria. The expression of vancomycin resistance pathway is induced by the VanS-VanR two component system, and D-Ala-D-Lac or D-Ala-D-Ser dipsipeptides are formed in place of D-Ala-D-Ala dipeptide. Thus, VCM cannot bind to pentadepsipeptide[D-Lac] or pentadepsipeptide[D-Ser]. The D-Ala-D-Lac variation shows high levels of resistance to VCM, especially in VanA type, wheras the D-Ala-D-Ser variation shows low levels of resistance. The modified pepidoglycan can interact with cross-linking enzymes (PBPs), thus cell wall is successfully formed.

[Genes]
* CMV14_00300: phosphoribosylglycinamide synthetase [K01921; EC 6.3.2.4]
* CMV14_21215: D-alanine--D-alanine ligase [K01921; EC 6.3.2.4]
* alr (CMV14_11080): alanine racemase [K01775; EC 5.1.1.1]
* CMV14_21175: UDP-N-acetylmuramoyl-tripeptide--D-alanyl-D-alanine ligase [K01929; EC 6.3.2.10]
* CMV14_21180: phospho-N-acetylmuramoyl-pentapeptide-transferase [K01000; EC 2.7.8.13]
* murG (CMV14_21195): undecaprenyldiphospho-muramoylpentapeptide beta-N-acetylglucosaminyltransferase [K02563; EC 2.4.1.227]
